Biotin biosynthesis in Longispora fulva

Class: Cofactor biosynthesis. Proteins placed by automatic annotation (unreviewed entries).

Sub-pathway: biotin from 7,8-diaminononanoate
Step 1 of 2: dethiobiotin synthase (EC 6.3.3.3). Genes: bioD (IW245_004091, A0A8J7KXI9)
  (7R,8S)-7,8-diammoniononanoate + CO2 + ATP = (4R,5S)-dethiobiotin + ADP + phosphate + 3 H(+) [RHEA:15805]
Step 2 of 2: biotin synthase (EC 2.8.1.6). Genes: bioB (IW245_004095, A0A8J7KLF3)
  (4R,5S)-dethiobiotin + (sulfur carrier)-SH + 2 reduced [2Fe-2S]-[ferredoxin] + 2 S-adenosyl-L-methionine = (sulfur carrier)-H + biotin + 2 5'-deoxyadenosine + 2 L-methionine + 2 oxidized [2Fe-2S]-[ferredoxin] [RHEA:22060]

Not placed at a step:
Other members. Genes: IW245_004094 (A0A8J7GJU5)
